RPS4Y2: predicted functional interactions
Reactome functional interaction network. Organism: Homo sapiens.

- RPS4Y2 has a predicted functional interaction (classifier score) with DHX29 (0.90), EEF2 (0.95), EIF1 (0.88), EIF1AX (0.92), EIF1AY (0.88), FAU (0.89), LARP1 (0.90), MRPS12 (0.95), RACK1 (0.89), RPL10 (0.93), RPL10A (0.95), RPL10L (0.98), RPL11 (0.92), RPL12 (0.93), RPL13 (0.99), RPL13A (0.93), RPL14 (0.98), RPL15 (0.96), RPL17 (0.93), RPL18 (0.92), RPL18A (0.95), RPL19 (0.98), RPL21 (0.93), RPL22L1 (0.92), RPL23 (0.93), RPL23A (0.93), RPL24 (0.96), RPL26 (0.95), RPL26L1 (0.89), RPL27 (0.95), RPL27A (0.96), RPL29 (0.93), RPL3 (0.96), RPL30 (0.95), RPL31 (0.96), RPL32 (0.93), RPL35 (0.93), RPL35A (0.96), RPL36 (0.95), RPL36A (0.96), RPL36AL (1.00), RPL37 (0.93), RPL37A (0.89), RPL38 (0.95), RPL39 (0.94), RPL39L (0.98), RPL39P5 (0.89), RPL3L (0.92), RPL4 (0.98), RPL5 (0.93), RPL6 (0.93), RPL7 (0.93), RPL7A (0.97), RPL8 (0.90), RPL9 (0.95), RPLP0 (0.99), RPLP1 (0.93), RPLP2 (0.95), RPS10 (0.98), RPS11 (0.92), RPS13 (0.93), RPS14 (0.88), RPS15 (0.93), RPS15A (0.96), RPS16 (0.98), RPS17 (0.93), RPS18 (0.92), RPS19 (0.98), RPS2 (0.98), RPS20 (0.95), RPS21 (0.93), RPS23 (0.97), RPS24 (0.96), RPS25 (0.93), RPS26 (0.96), RPS26P11 (0.93), RPS27 (0.96), RPS27L (0.93), RPS28 (0.96), RPS29 (0.96), RPS3 (0.95), RPS3A (0.99), RPS4Y1 (0.95), RPS5 (0.93), RPS6 (0.96), RPS7 (0.93), RPS8 (0.98), RPS9 (0.95), RPSA (0.98), UBA52 (0.93).